# Mycolicibacterium smegmatis INHR1

Carbohydrate-active enzymes of this genome, by CAZy family (locus or protein name [GenBank protein]).
Taxonomy ID: 1772
Lineage: cellular organisms; Bacteria; Bacillati; Actinomycetota; Actinomycetes; Mycobacteriales; Mycobacteriaceae; Mycolicibacterium
Glycoside Hydrolases (GH) in 42 proteins; GlycosylTransferases (GT) in 52 proteins; Carbohydrate Esterases (CE) in 20 proteins; Carbohydrate-Binding Modules (CBM) in 7 proteins

GH1 (1): LI99_25440 [AIU16803.1]
GH3 (3): LI99_01805 [AIU12263.1]; LI99_25450 [AIU16805.1]; LI99_12720 [AIU14360.1]
GH4 (2): LI99_02545 [AIU12409.1]; LI99_02485 [AIU12397.1]
GH5 (2): LI99_32720 [AIU18216.1]; LI99_29070 [AIU17506.1]
GH6 (1): LI99_33365 [AIU18342.1]
GH13 (5): LI99_17800 [AIU15338.1]; LI99_24315 [AIU16585.1]; LI99_15840 [AIU14962.1]; LI99_23225 [AIU16377.1]; LI99_32210 [AIU18116.1]
GH15 (1): LI99_22445 [AIU16231.1]
GH16 (2): LI99_03205 [AIU12537.1]; LI99_26425 [AIU16997.1]
GH38 (1): LI99_06785 [AIU13225.1]
GH57 (1): LI99_11680 [AIU14159.1]
GH63 (1): LI99_34155 [AIU18493.1]
GH65 (2): LI99_19655 [AIU15692.1]; LI99_08030 [AIU13463.1]
GH76 (1): LI99_03675 [AIU12629.1]
GH77 (1): LI99_18265 [AIU15431.1]
GH130 (1): LI99_06025 [AIU13081.1]
GH176 (1): LI99_27895 [AIU17282.1]
GH178 (1): LI99_32045 [AIU18083.1]
GH183 (5): LI99_10495 [AIU13938.1]; LI99_21610 [AIU16073.1]; LI99_21625 [AIU16076.1]; LI99_21570 [AIU16065.1]; LI99_30935 [AIU17871.1]
GHnc (6): LI99_28185 [AIU17340.1]; LI99_22965 [AIU16327.1]; LI99_22970 [AIU16328.1]; LI99_26770 [AIU17062.1]; LI99_25065 [AIU16730.1]; LI99_33680 [AIU18403.1]
GT1 (9): LI99_23100 [AIU16354.1]; LI99_23455 [AIU16419.1]; LI99_13430 [AIU14494.1]; LI99_11635 [AIU14150.1]; LI99_01965 [AIU12294.1]; LI99_01930 [AIU12287.1]; LI99_26360 [AIU16984.1]; LI99_01950 [AIU12291.1]; LI99_03625 [AIU12619.1]
GT2 (10): LI99_29485 [AIU17586.1]; LI99_31655 [AIU18007.1]; LI99_19170 [AIU15601.1]; LI99_23415 [AIU16411.1]; LI99_04930 [AIU12873.1]; LI99_09105 [AIU13673.1]; LI99_07110 [AIU13288.1]; LI99_24670 [AIU16652.1]; LI99_31475 [AIU17972.1]; LI99_02360 [AIU12372.1]
GT4 (13): LI99_14610 [AIU14717.1]; LI99_29435 [AIU17576.1]; LI99_06015 [AIU13079.1]; LI99_32055 [AIU18085.1]; LI99_25130 [AIU16743.1]; LI99_27900 [AIU17283.1]; LI99_05530 [AIU12986.1]; LI99_04630 [AIU12814.1]; LI99_01560 [AIU12215.1]; LI99_02805 [AIU12459.1]; LI99_11675 [AIU14158.1]; LI99_21095 [AIU15972.1]; LI99_29500 [AIU17589.1]
GT20 (1): LI99_29140 [AIU17519.1]
GT28 (1): LI99_20960 [AIU15945.1]
GT35 (1): LI99_24310 [AIU16584.1]
GT39 (1): LI99_26925 [AIU17091.1]
GT51 (3): LI99_34100 [AIU18482.1]; LI99_21715 [AIU16094.1]; LI99_30665 [AIU17819.1]
GT53 (3): LI99_31580 [AIU17993.1]; LI99_31575 [AIU17992.1]; LI99_31585 [AIU17994.1]
GT81 (1): LI99_25150 [AIU16747.1]
GT85 (1): LI99_31570 [AIU17991.1]
GT87 (2): LI99_25480 (probable fragment) [AIU16811.1]; LI99_21060 [AIU15965.1]
GT89 (1): LI99_31640 [AIU18004.1]
GT119 (2): LI99_20965 [AIU15946.1]; LI99_00160 [AIU11941.1]
GTnc (3): LI99_29420 [AIU17573.1]; LI99_05455 [AIU12972.1]; LI99_29575 [AIU17604.1]
CE1 (6): LI99_31620 [AIU18001.1]; LI99_10360 [AIU13914.1]; LI99_31630 [AIU18002.1]; LI99_32540 [AIU18181.1]; LI99_31635 [AIU18003.1]; LI99_17820 [AIU15342.1]
CE4 (2): LI99_28330 [AIU17367.1]; LI99_24845 [AIU16687.1]
CE5 (9): LI99_07630 [AIU13387.1]; LI99_07635 [AIU13388.1]; LI99_07640 [AIU13389.1]; LI99_00980 [AIU12099.1]; LI99_10435 [AIU13928.1]; LI99_22100 [AIU16165.1]; LI99_12315 [AIU14280.1]; LI99_05900 [AIU13056.1]; LI99_31420 [AIU17962.1]
CE9 (1): LI99_10560 [AIU13950.1]
CE14 (2): LI99_25375 [AIU16791.1]; LI99_26025 [AIU16919.1]
CBM48+GH13 (4): LI99_32170 [AIU18108.1]; LI99_15835 [AIU14961.1]; LI99_24320 [AIU16586.1]; LI99_15845 [AIU14963.1]
CBM50 (2): LI99_18210 [AIU15420.1]; LI99_16345 [AIU15059.1]
CBM50+CBM50 (1): LI99_17110 [AIU15203.1]